Pathway: Ribosome - Providencia sp. TYF-12
KEGG pathway prov03010
Organism: Providencia sp. TYF-12 (Prokaryotes > Bacteria > Enterobacteria > Providencia)
Genes are placed on KEGG's reference pathway by orthology. The organism may not use every step.
Only part of this genome's gene assignments is listed here.
Class: Genetic Information Processing > Translation

[Genes]
* rplJ (ABE954_02010): large subunit ribosomal protein L10 [K02864]
* rplK (ABE954_02000): large subunit ribosomal protein L11 [K02867]
* rplN (ABE954_20960): large subunit ribosomal protein L14 [K02874]
* rplO (ABE954_20915): large subunit ribosomal protein L15 [K02876]
* rplP (ABE954_20975): large subunit ribosomal protein L16 [K02878]
* rplR (ABE954_20930): large subunit ribosomal protein L18 [K02881]
* rplT (ABE954_12885): large subunit ribosomal protein L20 [K02887]
* rplU (ABE954_20200): large subunit ribosomal protein L21 [K02888]
* rplW (ABE954_21000): large subunit ribosomal protein L23 [K02892]
* rplX (ABE954_20955): large subunit ribosomal protein L24 [K02895]
* rplY (ABE954_09145): large subunit ribosomal protein L25 [K02897]
* rpmB (ABE954_21585): large subunit ribosomal protein L28 [K02902]
* rpmC (ABE954_20970): large subunit ribosomal protein L29 [K02904]
* rplC (ABE954_21010): large subunit ribosomal protein L3 [K02906]
* rpmD (ABE954_20920): large subunit ribosomal protein L30 [K02907]
* rpmG (ABE954_21580): large subunit ribosomal protein L33 [K02913]
* rpmH (ABE954_21825): 50S ribosomal protein L34 [K02914]
* ykgO (ABE954_00045): large subunit ribosomal protein L36 [K02919]
* rpmJ (ABE954_20905): large subunit ribosomal protein L36 [K02919]
* rplE (ABE954_20950): large subunit ribosomal protein L5 [K02931]
* rplI (ABE954_20355): large subunit ribosomal protein L9 [K02939]
* rpsA (ABE954_14875): small subunit ribosomal protein S1 [K02945]
* rpsL (ABE954_01965): small subunit ribosomal protein S12 [K02950]
* rpsN (ABE954_20945): small subunit ribosomal protein S14 [K02954]
* rpsQ (ABE954_20965): small subunit ribosomal protein S17 [K02961]
* rpsR (ABE954_20360): small subunit ribosomal protein S18 [K02963]
* rpsS (ABE954_20990): small subunit ribosomal protein S19 [K02965]
* rpsB (ABE954_16855): small subunit ribosomal protein S2 [K02967]
* rpsU (ABE954_17585): small subunit ribosomal protein S21 [K02970]
* rpsD (ABE954_20890): small subunit ribosomal protein S4 [K02986]
* rpsE (ABE954_20925): small subunit ribosomal protein S5 [K02988]
* rpsF (ABE954_20370): small subunit ribosomal protein S6 [K02990]
* rpsG (ABE954_01970): small subunit ribosomal protein S7 [K02992]
* rpsH (ABE954_20940): small subunit ribosomal protein S8 [K02994]
* rpsI (ABE954_18330): small subunit ribosomal protein S9 [K02996]
